A KEGG organism pathway
Organism: Sphingomonas lacunae (Prokaryotes > Bacteria > Alphaproteobacteria > Sphingomonas)
Projected from a reference pathway through KEGG orthologs, so not all of it need apply to this organism.

[Reaction sequence 1]
Step 1: D-Fructose 6-phosphate => D-Glucosamine 6-phosphate. L-Glutamine + D-Fructose 6-phosphate <=> L-Glutamate + D-Glucosamine 6-phosphate (R00768, EC 2.6.1.16). Catalysed by glutamine---fructose-6-phosphate transaminase (isomerizing): glmS (GV829_08635).
Step 2: D-Glucosamine 6-phosphate <=> alpha-D-Glucosamine 1-phosphate. alpha-D-Glucosamine 1-phosphate <=> D-Glucosamine 6-phosphate (R02060, EC 5.4.2.10). Catalysed by phosphoglucosamine mutase: GV829_13650.
Step 3: alpha-D-Glucosamine 1-phosphate => N-Acetyl-alpha-D-glucosamine 1-phosphate. Acetyl-CoA + alpha-D-Glucosamine 1-phosphate <=> CoA + N-Acetyl-alpha-D-glucosamine 1-phosphate (R05332, EC 2.3.1.157). Catalysed by bifunctional UDP-N-acetylglucosamine pyrophosphorylase / glucosamine-1-phosphate N-acetyltransferase: glmU (GV829_08605).
Step 4: N-Acetyl-alpha-D-glucosamine 1-phosphate => UDP-N-acetyl-alpha-D-glucosamine. UTP + N-Acetyl-alpha-D-glucosamine 1-phosphate <=> Diphosphate + UDP-N-acetyl-alpha-D-glucosamine (R00416, EC 2.7.7.23). Catalysed by bifunctional UDP-N-acetylglucosamine pyrophosphorylase / glucosamine-1-phosphate N-acetyltransferase: glmU.
Step 5: UDP-N-acetyl-alpha-D-glucosamine => UDP-N-acetyl-3-(1-carboxyvinyl)-D-glucosamine. Phosphoenolpyruvate + UDP-N-acetyl-alpha-D-glucosamine <=> UDP-N-acetyl-3-(1-carboxyvinyl)-D-glucosamine + Orthophosphate (R00660, EC 2.5.1.7). Catalysed by UDP-N-acetylglucosamine 1-carboxyvinyltransferase: murA (GV829_08440).
Step 6: UDP-N-acetyl-3-(1-carboxyvinyl)-D-glucosamine => UDP-N-acetylmuramate. UDP-N-acetylmuramate + NAD+ <=> UDP-N-acetyl-3-(1-carboxyvinyl)-D-glucosamine + NADH + H+ (R03191, EC 1.3.1.98). Catalysed by UDP-N-acetylmuramate dehydrogenase: murB (GV829_13355). Alternatively: UDP-N-acetylmuramate + NADP+ <=> UDP-N-acetyl-3-(1-carboxyvinyl)-D-glucosamine + NADPH + H+ (R03192, EC 1.3.1.98). Catalysed by UDP-N-acetylmuramate dehydrogenase: murB.

[Reaction sequence 2]
Step 1: alpha-D-Glucose => alpha-D-Glucose 6-phosphate. ATP + alpha-D-Glucose <=> ADP + alpha-D-Glucose 6-phosphate (R01786, EC 2.7.1.2). Catalysed by glucokinase: glk (GV829_02765).
Step 2: alpha-D-Glucose 6-phosphate <=> D-Glucose 1-phosphate. D-Glucose 1-phosphate <=> alpha-D-Glucose 6-phosphate (R00959, EC 5.4.2.2). Catalysed by phosphoglucomutase: GV829_11835.
Step 3: D-Glucose 1-phosphate <=> UDP-glucose. UTP + D-Glucose 1-phosphate <=> Diphosphate + UDP-glucose (R00289, EC 2.7.7.9). Catalysed by UTP--glucose-1-phosphate uridylyltransferase: galU (GV829_13075).

[Reaction sequence 3]
Step 1: D-Fructose 6-phosphate <=> D-Mannose 6-phosphate. D-Mannose 6-phosphate <=> D-Fructose 6-phosphate (R00772, EC 5.3.1.8). Catalysed by mannose-6-phosphate isomerase: GV829_10140.
Step 2: D-Mannose 6-phosphate <=> D-Mannose 1-phosphate (R01818, EC 5.4.2.8). Catalysed by phosphomannomutase: GV829_05140.
Step 3: D-Mannose 1-phosphate <=> GDP-mannose. GTP + D-Mannose 1-phosphate <=> Diphosphate + GDP-mannose (R00885, EC 2.7.7.13). Catalysed by mannose-1-phosphate guanylyltransferase: GV829_10135.

[Reaction sequence 4]
Step 1: alpha-D-Galactose => alpha-D-Galactose 1-phosphate. ATP + alpha-D-Galactose <=> ADP + alpha-D-Galactose 1-phosphate (R01092, EC 2.7.1.6). Catalysed by galactokinase: galK (GV829_10815).
Step 2: alpha-D-Galactose 1-phosphate <=> UDP-alpha-D-galactose. UDP-glucose + alpha-D-Galactose 1-phosphate <=> D-Glucose 1-phosphate + UDP-alpha-D-galactose (R00955, EC 2.7.7.12). Catalysed by UDPglucose--hexose-1-phosphate uridylyltransferase: GV829_10810.

[Reaction sequence 5]
Step 1: UDP-glucose => UDP-glucuronate. UDP-glucose + H2O + 2 NAD+ <=> UDP-glucuronate + 2 NADH + 2 H+ (R00286, EC 1.1.1.22). Catalysed by UDPglucose 6-dehydrogenase: GV829_08405.
Step 2: UDP-glucuronate <=> UDP-D-galacturonate (R01385, EC 5.1.3.6). Catalysed by UDP-glucuronate 4-epimerase: GV829_10070.

[Reaction sequence 6 (genes listed for only part of it)]
Step 1: 1,6-Anhydro-N-acetyl-beta-muramate => N-Acetylmuramic acid 6-phosphate. Reaction R12755. No gene is listed for this step.
Step 2: N-Acetylmuramic acid 6-phosphate => N-Acetylmuramate. Reaction R11785. No gene is listed for this step.
Step 3: N-Acetylmuramate => N-Acetylmuramic acid alpha-1-phosphate. N-Acetylmuramate + ATP <=> N-Acetylmuramic acid alpha-1-phosphate + ADP (R11024, EC 2.7.1.221). Catalysed by N-acetylmuramate 1-kinase: GV829_11670.
Step 4: N-Acetylmuramic acid alpha-1-phosphate => UDP-N-acetylmuramate. N-Acetylmuramic acid alpha-1-phosphate + UTP <=> UDP-N-acetylmuramate + Diphosphate (R11025, EC 2.7.7.99). Catalysed by N-acetyl-alpha-D-muramate 1-phosphate uridylyltransferase: GV829_11675.

[Further reactions]
* UDP-glucose <=> UDP-alpha-D-galactose (R00291, EC 5.1.3.2). Catalysed by UDP-glucose 4-epimerase: galE (GV829_10840).
* UDP-N-acetyl-alpha-D-glucosamine <=> UDP-N-acetyl-D-mannosamine (R00420, EC 5.1.3.14). Catalysed by UDP-N-acetylglucosamine 2-epimerase (non-hydrolysing): wecB (GV829_10150).
* N-Acetyl-D-glucosamine => N-Acetyl-alpha-D-glucosamine 1-phosphate. N-Acetyl-D-glucosamine + ATP <=> N-Acetyl-alpha-D-glucosamine 1-phosphate + ADP (R08968, EC 2.7.1.162, 2.7.1.-). Catalysed by N-acetylmuramate 1-kinase: GV829_11670.
* Chitobiose => N-Acetyl-D-glucosamine. Chitobiose + H2O <=> 2 N-Acetyl-D-glucosamine (R00022, EC 3.2.1.52). Catalysed by beta-N-acetylhexosaminidase: nagZ (GV829_13460).
* alpha-D-Glucose 6-phosphate <=> beta-D-Fructose 6-phosphate (R02740, EC 5.3.1.9). Catalysed by glucose-6-phosphate isomerase: pgi (GV829_12090).
* alpha-D-Glucose 6-phosphate <=> D-Fructose 6-phosphate (R13199, EC 5.3.1.9). Catalysed by glucose-6-phosphate isomerase: pgi.
* 1,4-beta-D-Xylan => D-Xylose. D-Xylose + 1,4-beta-D-Xylan <=> 1,4-beta-D-Xylan + H2O (R01433, EC 3.2.1.37). Catalysed by xylan 1,4-beta-xylosidase: GV829_00195.
* D-Mannose => D-Mannose 6-phosphate. Protein N(pi)-phospho-L-histidine + D-Mannose <=> Protein histidine + D-Mannose 6-phosphate (R02630, EC 2.7.1.191). Catalysed by mannose PTS system EIIA component: GV829_09480.
* GDP-mannose <=> GDP-L-galactose (R00889, EC 5.1.3.18). Catalysed by GDP-D-mannose 3', 5'-epimerase: GV829_10155.
* GDP-mannose <=> GDP-L-gulose (R07672, EC 5.1.3.18). Catalysed by GDP-D-mannose 3', 5'-epimerase: GV829_10155.
* GDP-L-fucose <=> GDP-4-dehydro-6-deoxy-D-mannose. GDP-L-fucose + NADP+ <=> GDP-4-dehydro-6-deoxy-D-mannose + NADPH + H+ (R05692, EC 1.1.1.271). Catalysed by GDP-L-fucose synthase: GV829_10160.
* D-Fructose => D-Fructose 6-phosphate. ATP + D-Fructose <=> ADP + D-Fructose 6-phosphate (R00760, EC 2.7.1.4). Catalysed by fructokinase: GV829_10850.

[Other genes on the map]
* wecC (GV829_10145): UDP-N-acetyl-D-mannosamine dehydrogenase [K02472; EC 1.1.1.336]
* GV829_10075: nucleotide sugar dehydrogenase [K02474; EC 1.1.1.136, 1.1.1.-]
* neuC (GV829_10190): UDP-N-acetylglucosamine 2-epimerase (hydrolyzing) [K18429; EC 3.2.1.184]
* neuB (GV829_10185): N-acetylneuraminate synthase [K18430; EC 2.5.1.101]
* GV829_10175: acylneuraminate cytidylyltransferase family protein [K18431; EC 2.7.7.82]

Name of this pathway: Amino sugar and nucleotide sugar metabolism - Sphingomonas lacunae
KEGG pathway slan00520
Class: Metabolism > Glycan biosynthesis and metabolism

[Modules complete in this genome]
* UDP-Glc biosynthesis, Glc => UDP-Glc (M00549)
* UDP-Gal biosynthesis, Gal => UDP-Gal (M00554)
* UDP-GlcNAc biosynthesis, prokaryotes, Fru-6P => UDP-GlcNAc (M00909)
* UDP-MurNAc biosynthesis, Fru-6P => UDP-MurNAc (M00995)
* UDP-GlcA/GalA biosynthesis, UDP-Glc => UDP-GlcA => UDP-GalA (M00999)
* GDP-Man biosynthesis, Fru-6P => GDP-Man (M01000)
